A KEGG organism pathway
Organism: Alistipes dispar (Prokaryotes > Bacteria > Bacteroidota > Alistipes)
Projected from a reference pathway through KEGG orthologs, so not all of it need apply to this organism.

Reactions
* UDP-N-acetyl-alpha-D-glucosamine => UDP-N-acetyl-3-(1-carboxyvinyl)-D-glucosamine. Phosphoenolpyruvate + UDP-N-acetyl-alpha-D-glucosamine <=> UDP-N-acetyl-3-(1-carboxyvinyl)-D-glucosamine + Orthophosphate (R00660, EC 2.5.1.7). Catalysed by UDP-N-acetylglucosamine 1-carboxyvinyltransferase: murA (A5CPEGH6_12670).
* UDP-N-acetyl-3-(1-carboxyvinyl)-D-glucosamine => UDP-N-acetylmuramate. UDP-N-acetylmuramate + NAD+ <=> UDP-N-acetyl-3-(1-carboxyvinyl)-D-glucosamine + NADH + H+ (R03191, EC 1.3.1.98). Catalysed by UDP-N-acetylmuramate dehydrogenase: murB (A5CPEGH6_07270).
* UDP-N-acetylmuramate => UDP-N-acetylmuramoyl-L-alanine. ATP + UDP-N-acetylmuramate + L-Alanine <=> ADP + Orthophosphate + UDP-N-acetylmuramoyl-L-alanine (R03193, EC 6.3.2.8). Catalysed by UDP-N-acetylmuramate--alanine ligase: A5CPEGH6_14030.
* UDP-N-acetylmuramoyl-L-alanine => UDP-N-acetylmuramoyl-L-alanyl-D-glutamate. ATP + UDP-N-acetylmuramoyl-L-alanine + D-Glutamate <=> ADP + Orthophosphate + UDP-N-acetylmuramoyl-L-alanyl-D-glutamate (R02783, EC 6.3.2.9). Catalysed by UDP-N-acetylmuramoylalanine--D-glutamate ligase: murD (A5CPEGH6_11420).
* UDP-N-acetylmuramoyl-L-alanyl-gamma-D-glutamyl-L-lysine + D-Alanyl-D-alanine => UDPMurNAc(oyl-L-Ala-D-gamma-Glu-L-Lys-D-Ala-D-Ala). ATP + UDP-N-acetylmuramoyl-L-alanyl-gamma-D-glutamyl-L-lysine + D-Alanyl-D-alanine <=> ADP + Orthophosphate + UDPMurNAc(oyl-L-Ala-D-gamma-Glu-L-Lys-D-Ala-D-Ala) (R04573, EC 6.3.2.10). Catalysed by Alr-MurF fusion protein: A5CPEGH6_06300; UDP-N-acetylmuramoyl-tripeptide--D-alanyl-D-alanine ligase: murF (A5CPEGH6_17950).
* UDPMurNAc(oyl-L-Ala-D-gamma-Glu-L-Lys-D-Ala-D-Ala) + di-trans,poly-cis-Undecaprenyl phosphate => MurAc(oyl-L-Ala-D-gamma-Glu-L-Lys-D-Ala-D-Ala)-diphospho-undecaprenol. UDPMurNAc(oyl-L-Ala-D-gamma-Glu-L-Lys-D-Ala-D-Ala) + di-trans,poly-cis-Undecaprenyl phosphate <=> UMP + MurAc(oyl-L-Ala-D-gamma-Glu-L-Lys-D-Ala-D-Ala)-diphospho-undecaprenol (R05629, EC 2.7.8.13). Catalysed by phospho-N-acetylmuramoyl-pentapeptide-transferase: mraY (A5CPEGH6_11430).
* MurAc(oyl-L-Ala-D-gamma-Glu-L-Lys-D-Ala-D-Ala)-diphospho-undecaprenol => Undecaprenyl-diphospho-N-acetylmuramoyl-(N-acetylglucosamine)-L-alanyl-gamma-D-glutamyl-L-lysyl-D-alanyl-D-alanine. MurAc(oyl-L-Ala-D-gamma-Glu-L-Lys-D-Ala-D-Ala)-diphospho-undecaprenol + UDP-N-acetyl-alpha-D-glucosamine <=> Undecaprenyl-diphospho-N-acetylmuramoyl-(N-acetylglucosamine)-L-alanyl-gamma-D-glutamyl-L-lysyl-D-alanyl-D-alanine + UDP (R05662, EC 2.4.1.227). Catalysed by UDP-N-acetylglucosamine--N-acetylmuramyl-(pentapeptide) pyrophosphoryl-undecaprenol N-acetylglucosamine transferase: murG (A5CPEGH6_14020).
* UDP-N-acetylmuramoyl-L-alanyl-D-glutamate => UDP-N-acetylmuramoyl-L-alanyl-gamma-D-glutamyl-meso-2,6-diaminopimelate. ATP + UDP-N-acetylmuramoyl-L-alanyl-D-glutamate + meso-2,6-Diaminoheptanedioate <=> ADP + Orthophosphate + UDP-N-acetylmuramoyl-L-alanyl-gamma-D-glutamyl-meso-2,6-diaminopimelate (R02788, EC 6.3.2.13). Catalysed by UDP-N-acetylmuramoyl-L-alanyl-D-glutamate--2,6-diaminopimelate ligase: murE (A5CPEGH6_11440).
* UDP-N-acetylmuramoyl-L-alanyl-gamma-D-glutamyl-meso-2,6-diaminopimelate + D-Alanyl-D-alanine => UDP-N-acetylmuramoyl-L-alanyl-D-glutamyl-6-carboxy-L-lysyl-D-alanyl-D-alanine. ATP + UDP-N-acetylmuramoyl-L-alanyl-gamma-D-glutamyl-meso-2,6-diaminopimelate + D-Alanyl-D-alanine <=> ADP + Orthophosphate + UDP-N-acetylmuramoyl-L-alanyl-D-glutamyl-6-carboxy-L-lysyl-D-alanyl-D-alanine (R04617, EC 6.3.2.10). Catalysed by Alr-MurF fusion protein: A5CPEGH6_06300; UDP-N-acetylmuramoyl-tripeptide--D-alanyl-D-alanine ligase: murF.
* UDP-N-acetylmuramoyl-L-alanyl-D-glutamyl-6-carboxy-L-lysyl-D-alanyl-D-alanine + di-trans,poly-cis-Undecaprenyl phosphate => Undecaprenyl-diphospho-N-acetylmuramoyl-L-alanyl-D-glutamyl-meso-2,6-diaminopimeloyl-D-alanyl-D-alanine. UDP-N-acetylmuramoyl-L-alanyl-D-glutamyl-6-carboxy-L-lysyl-D-alanyl-D-alanine + di-trans,poly-cis-Undecaprenyl phosphate <=> UMP + Undecaprenyl-diphospho-N-acetylmuramoyl-L-alanyl-D-glutamyl-meso-2,6-diaminopimeloyl-D-alanyl-D-alanine (R05630, EC 2.7.8.13). Catalysed by phospho-N-acetylmuramoyl-pentapeptide-transferase: mraY.
* Undecaprenyl-diphospho-N-acetylmuramoyl-L-alanyl-D-glutamyl-meso-2,6-diaminopimeloyl-D-alanyl-D-alanine => Undecaprenyl-diphospho-N-acetylmuramoyl-(N-acetylglucosamine)-L-alanyl-D-glutamyl-meso-2,6-diaminopimeloyl-D-alanyl-D-alanine. Undecaprenyl-diphospho-N-acetylmuramoyl-L-alanyl-D-glutamyl-meso-2,6-diaminopimeloyl-D-alanyl-D-alanine + UDP-N-acetyl-alpha-D-glucosamine <=> Undecaprenyl-diphospho-N-acetylmuramoyl-(N-acetylglucosamine)-L-alanyl-D-glutamyl-meso-2,6-diaminopimeloyl-D-alanyl-D-alanine + UDP (R05032, EC 2.4.1.227). Catalysed by UDP-N-acetylglucosamine--N-acetylmuramyl-(pentapeptide) pyrophosphoryl-undecaprenol N-acetylglucosamine transferase: murG.
* UDP-N-acetyl-3-(1-carboxyvinyl)-D-glucosamine => UDP-N-acetylmuramate. UDP-N-acetylmuramate + NADP+ <=> UDP-N-acetyl-3-(1-carboxyvinyl)-D-glucosamine + NADPH + H+ (R03192, EC 1.3.1.98). Catalysed by UDP-N-acetylmuramate dehydrogenase: murB.
* D-Alanine <=> D-Alanyl-D-alanine. ATP + 2 D-Alanine <=> ADP + Orthophosphate + D-Alanyl-D-alanine (R01150, EC 6.3.2.4). Catalysed by D-alanine-D-alanine ligase: ddl (A5CPEGH6_23960).
* trans,trans-Farnesyl diphosphate => di-trans,poly-cis-Undecaprenyl diphosphate. trans,trans-Farnesyl diphosphate + 8 Isopentenyl diphosphate <=> di-trans,poly-cis-Undecaprenyl diphosphate + 8 Diphosphate (R06447, EC 2.5.1.31). Catalysed by undecaprenyl diphosphate synthase: A5CPEGH6_08610.
* di-trans,poly-cis-Undecaprenyl diphosphate => di-trans,poly-cis-Undecaprenyl phosphate. di-trans,poly-cis-Undecaprenyl diphosphate + H2O <=> di-trans,poly-cis-Undecaprenyl phosphate + Orthophosphate (R05627, EC 3.6.1.27). Catalysed by undecaprenyl-diphosphatase: uppP (A5CPEGH6_14170); undecaprenyl-diphosphatase: A5CPEGH6_14880.

Other genes on the map
* A5CPEGH6_16220: penicillin-binding protein 1A [K05366; EC 2.4.99.28, 3.4.16.4]
* A5CPEGH6_11410: rod shape-determining protein RodA [K03588; EC 2.4.99.28]
* A5CPEGH6_08430: rod shape-determining protein RodA [K05837; EC 2.4.99.28]
* A5CPEGH6_08440: penicillin-binding protein 2 [K05515; EC 3.4.16.4]
* ftsI (A5CPEGH6_11450): penicillin-binding protein [K03587; EC 3.4.16.4]

The pathway described above: Peptidoglycan biosynthesis - Alistipes dispar
KEGG pathway ada00550
Class: Metabolism > Glycan biosynthesis and metabolism

Peptidoglycan is a macromolecule made of long aminosugar strands cross-linked by short peptides. It forms the cell wall in bacteria surrounding the cytoplasmic membrane. The glycan strands are typically comprised of repeating N-acetylglucosamine (GlcNAc) and N-acetylmuramic acid (MurNAc) disaccharides. Each MurNAc is linked to a peptide of three to five amino acid residues. Disaccharide subunits are first assembled on the cytoplasmic side of the bacterial membrane on a polyisoprenoid anchor (lipid I and II). Polymerization of disaccharide subunits by transglycosylases and cross-linking of glycan strands by transpeptidases occur on the other side of the membrane. Bacterial cell wall biosynthesis inhibitors form a major class of antibiotics.
